Nitrate reduction (assimilation) in Burkholderia gladioli BSR3

Class: Nitrogen metabolism. Proteins placed by automatic annotation (unreviewed entries).

Other members. Genes: bgla_2g16790 (F2LPT2)
